D-ribose degradation in Ancylobacter aquaticus

Class: Carbohydrate metabolism. Proteins placed by automatic annotation (unreviewed entries).

Sub-pathway: D-ribose 5-phosphate from beta-D-ribopyranose
Step 2 of 2: ribokinase (EC 2.7.1.15). Genes: rbsK (EV667_0729, A0A4R1IGY6)
  D-ribose + ATP = D-ribose 5-phosphate + ADP + H(+) [RHEA:13697]
